# Carbohydrate metabolism > starch metabolism > biosynthesis > ISA1-ISA2 isoamylase-type starch debranching complex > component ISA1

Organism: Petunia axillaris
Source: MapMan bin assignment (PLAZA 5.0)

Genes assigned to this bin (1):
- Peaxi162Scf00889g00224

Identifier: 3.2.2.6.1
Parent bin: Carbohydrate metabolism > starch metabolism > biosynthesis > ISA1-ISA2 isoamylase-type starch debranching complex
